AGORA2 Bacteroides uniformis ERR2230119: Unassigned
Organism: Bacteroides uniformis ERR2230119
4 reactions and 7 genes.

1. Oxaloacetate Decarboxylase, EC 1.1.1.38, 1.1.1.40, 4.1.1.-, 4.1.1.3
   H+ + Oxaloacetate -> CO2 + Pyruvate  (cytosol)
   Genes: ERR2230119.contigs.RAST.CDS.1283 or (ERR2230119.contigs.RAST.CDS.3119 or ERR2230119.contigs.RAST.CDS.1282) or (ERR2230119.contigs.RAST.CDS.3902 or ERR2230119.contigs.RAST.CDS.1281)

2. ATP:(R)-Glycerate 3-Phosphotransferase Ec:2.7.1.31
   ATP + D-glycerate -> 3-Phospho-D-glycerate + ADP + H+  (cytosol)
   Genes: ERR2230119.contigs.RAST.CDS.3187

3. Isocitrate:NADP+ Oxidoreductase (Decarboxylating) Ec:1.1.1.42
   Isocitrate + NADP+ <-> oxalatosuccinate(3-) + H+ + NADPH  (cytosol)
   Genes: ERR2230119.contigs.RAST.CDS.2719

4. Oxalosuccinate:NADP+ Oxidoreductase (Decarboxylating) Ec:1.1.1.42
   oxalatosuccinate(3-) + H+ -> 2-Oxoglutarate + CO2  (cytosol)
   Genes: ERR2230119.contigs.RAST.CDS.2719